One subsystem of EMBL GEMs Polynucleobacter asymbioticus QLW P1DMWA 1, a genome-scale metabolic model of Polynucleobacter asymbioticus QLW P1DMWA 1: 14 reactions and 18 genes.
The model file names no subsystems; reactions are grouped by the subsystem or pathway that their identifiers have in BiGG, VMH, KEGG or MetaCyc, so a group may be only a fragment of its pathway.

1. Oxoglutarate dehydrogenase (dihydrolipoamide S-succinyltransferase), EC 2.3.1.61
   Coenzyme A + S Succinyldihydrolipoamide => Succinyl-CoA + Dihydrolipoamide  (cytosol)
   Genes: WP_011902684.1

2. Succinyl-CoA synthetase (ADP-forming), EC 6.2.1.5
   ATP + Coenzyme A + Succinate <=> ADP + Phosphate + Succinyl-CoA  (cytosol)
   Genes: WP_011903666.1 and WP_011903667.1

3. Fumarase, EC 4.2.1.2
   Fumarate + H2O <=> L-Malate  (cytosol)
   Genes: WP_011902980.1 or WP_011903455.1

4. Malate dehydrogenase, EC 1.1.1.37
   L-Malate + Nicotinamide adenine dinucleotide <=> H+ + Nicotinamide adenine dinucleotide - reduced + Oxaloacetate  (cytosol)
   Genes: WP_011902599.1

5. Citrate synthase, EC 2.3.3.3
   Acetyl-CoA + H2O + Oxaloacetate => Citrate + Coenzyme A + H+  (cytosol)
   Genes: WP_011902606.1

6. Aconitase, EC 4.2.1.3
   Citrate <=> Isocitrate  (cytosol)
   Genes: WP_011902783.1

7. Aconitase (half-reaction B, Isocitrate hydro-lyase), EC 4.2.1.3
   Cis-Aconitate + H2O <=> Isocitrate  (cytosol)
   Genes: WP_011902783.1

8. Isocitrate dehydrogenase (NADP), EC 1.1.1.42
   Isocitrate + Nicotinamide adenine dinucleotide phosphate <=> 2-Oxoglutarate + CO2 + Nicotinamide adenine dinucleotide phosphate - reduced  (cytosol)
   Genes: WP_011902211.1

9. 2-Oxogluterate dehydrogenase, EC 2.3.1.61
   2-Oxoglutarate + Coenzyme A + Nicotinamide adenine dinucleotide => CO2 + Nicotinamide adenine dinucleotide - reduced + Succinyl-CoA  (cytosol)
   Genes: (WP_011902579.1 and WP_011902683.1 and WP_011902684.1) or (WP_011902683.1 and WP_011902684.1 and WP_011902685.1)

10. Aconitase (half-reaction A, Citrate hydro-lyase), EC 4.2.1.3
   Citrate <=> Cis-Aconitate + H2O  (cytosol)
   Genes: WP_011902783.1

11. Citrate lyase, EC 4.1.3.6
   Citrate => Acetate + Oxaloacetate  (cytosol)
   Genes: WP_011903083.1

12. Malate dehydrogenase (ubiquinone 8 as acceptor)
   L-Malate + Ubiquinone-8 => Oxaloacetate + Ubiquinol-8  (cytosol)
   Genes: WP_011903453.1

13. Malate dehydrogenase (menaquinone 8 as acceptor)
   L-Malate + Menaquinone 8 => Menaquinol 8 + Oxaloacetate  (cytosol)
   Genes: WP_011903453.1

14. Succinate dehydrogenase, EC 1.3.5.1
   Flavin adenine dinucleotide reduced + Fumarate => Flavin adenine dinucleotide oxidized + Succinate  (cytosol)
   Genes: WP_011902601.1 and WP_011902602.1 and WP_011902603.1 and WP_011902604.1

Subsystem: Citric Acid Cycle